Metabolic network seed_Seed243274_1 of Thermotoga maritima (strain ATCC 43589 / DSM 3109 / JCM 10099 / NBRC 100826 / MSB8): one group of reactions.

- 2-Phospho-4-(cytidine 5'-diphospho)-2-C-methyl-D-erythritol CMP-lyase (cyclizing) (rxn03910): CMP + 2-C-methyl-D-erythritol 2,4-cyclic diphosphate <=> 4-CDP-2-C-methyl-D-erythritol 2-phosphate [cytoplasm]. Genes: peg.640

Group: Lyases: phosphorus-oxygen lyases (EC 4.6)
